Organism: Malus domestica
Source: MapMan bin assignment (PLAZA 5.0)

Genes assigned to this bin (1):
- MD12G1063100

MapMan bin: Cell cycle organisation > organelle division > plastid division > peptidoglycan system > UDP-N-acetylmuramic acid pentapeptide formation > enzyme MurD
Identifier: 13.6.1.8.2.2
Parent bin: Cell cycle organisation > organelle division > plastid division > peptidoglycan system > UDP-N-acetylmuramic acid pentapeptide formation
